MapMan bin: Chromatin organisation > post-translational histone modification > histone acetylation > NuA4 histone acetyltransferase complex > Piccolo module > acetyltransferase component HAM
Species: Tripterygium wilfordii
Database: MapMan bin assignment (PLAZA 5.0)
Identifier: 12.3.1.1.1.3
Parent bin: Chromatin organisation > post-translational histone modification > histone acetylation > NuA4 histone acetyltransferase complex > Piccolo module

Genes assigned to this bin (1):
- TWI79G1190
